Pyridoxal 5'-phosphate salvage in Bradyrhizobium sacchari

Class: Cofactor metabolism. Proteins placed by automatic annotation (unreviewed entries).

Sub-pathway: pyridoxal 5'-phosphate from pyridoxine 5'-phosphate
Step 1 of 1: pyridoxal 5'-phosphate synthase (EC 1.4.3.5). Genes: pdxH (FBZ95_108180, A0A560JG55)
  pyridoxine 5'-phosphate + O2 = pyridoxal 5'-phosphate + H2O2 [RHEA:15149]
  pyridoxamine 5'-phosphate + O2 + H2O = pyridoxal 5'-phosphate + H2O2 + NH4(+) [RHEA:15817]
